Protein modification > cysteine disulfide formation > chloroplast > protein disulfide isomerase (LQY1)
Davidia involucrata, MapMan bin assignment (PLAZA 5.0)

Identifier: 18.12.2.2
Parent bin: Protein modification > cysteine disulfide formation > chloroplast

Genes assigned to this bin (1):
- Dinv31833
